A KEGG organism pathway
Organism: Rhodoferax aquaticus (Prokaryotes > Bacteria > Betaproteobacteria > Rhodoferax)
Genes are placed on KEGG's reference pathway by orthology. The organism may not use every step.

Genes:
- rocF (EXZ61_03515): arginase [K01476; EC 3.5.3.1]
- petA (EXZ61_16395): ubiquinol-cytochrome c reductase iron-sulfur subunit [K00411; EC 7.1.1.8]

This pathway is Efferocytosis - Rhodoferax aquaticus.
KEGG pathway rhg04148
Class: Cellular Processes > Transport and catabolism
